S-adenosyl-L-methionine biosynthesis in Thiorhodovibrio frisius

Class: Amino-acid biosynthesis. Proteins placed by automatic annotation (unreviewed entries).

Sub-pathway: S-adenosyl-L-methionine from L-methionine
Step 1 of 1: methionine adenosyltransferase (EC 2.5.1.6). Genes: metK (Thi970DRAFT_01621, H8Z199)
  L-methionine + ATP + H2O = S-adenosyl-L-methionine + phosphate + diphosphate [RHEA:21080]
